A KEGG organism pathway
Organism: Campylobacter rectus (Prokaryotes > Bacteria > Campylobacterota > Campylobacter)
Derived from the reference map by orthology, which does not show that the pathway is active here.

## Reactions
* L-Asparagine => L-Aspartate. L-Asparagine + H2O <=> L-Aspartate + Ammonia (R00485, EC 3.5.1.1). Catalysed by L-asparaginase: ansB (CRECT_1083), CRECT_2021.
* Glycine <=> L-Serine. 5,10-Methylenetetrahydrofolate + Glycine + H2O <=> Tetrahydrofolate + L-Serine (R00945, EC 2.1.2.1). Catalysed by glycine hydroxymethyltransferase: glyA (CRECT_0452).

This pathway is Cyanoamino acid metabolism - Campylobacter rectus.
KEGG pathway crx00460
Class: Metabolism > Metabolism of other amino acids
